A KEGG organism pathway
Organism: Brevibacterium spongiae (Prokaryotes > Bacteria > Actinomycetota > Brevibacterium)
Derived from the reference map by orthology, which does not show that the pathway is active here.

## Reactions
* Chloroacetic acid => Glycolate. Chloroacetic acid + H2O <=> Glycolate + Hydrochloric acid (R05287, EC 3.8.1.2). Catalysed by 2-haloacid dehalogenase: L1F31_01725.
* 4-Chlorocatechol => 5-Chloro-2-hydroxymuconic semialdehyde. 4-Chlorocatechol + Oxygen <=> 5-Chloro-2-hydroxymuconic semialdehyde (R05406, EC 1.13.11.2). Catalysed by catechol 2,3-dioxygenase: L1F31_06730.

## Compounds on the reference map, across all species
CO2; Succinate; Catechol; Phenol; Glycolate; Hydroquinone; 2-Hydroxymuconate semialdehyde; Benzene; 4-Chlorophenol; 2-Maleylacetate; 4-Chlorocatechol; Pentachlorophenol; 2,4-Dichlorophenol; Benzene-1,2,4-triol; 3,5-Dichlorocatechol; Tetrachlorohydroquinone; 2-Chloro-cis,cis-muconate; 3-Chloro-cis,cis-muconate; 2,4-Dichlorophenoxyacetate; 2,4-Dichloro-cis,cis-muconate; cis-1,2-Dihydrobenzene-1,2-diol; cis-4-Carboxymethylenebut-2-en-4-olide; 2-Chloro-2,5-dihydro-5-oxofuran-2-acetate; cis-2-Chloro-4-carboxymethylenebut-2-en-1,4-olide; trans-2-Chloro-4-carboxymethylenebut-2-en-1,4-olide; 3-Chlorocatechol; 6-Chlorobenzene-1,2,4-triol; 2-Chloromaleylacetate; 1,2,4-Trichlorobenzene; gamma-Pentachlorocyclohexene; 1,3,4,6-Tetrachloro-1,4-cyclohexadiene; 2,4,5-Trichloro-2,5-cyclohexadiene-1-ol; 2,5-Dichloro-2,5-cyclohexadiene-1,4-diol; 2,5-Dichlorohydroquinone; Chlorohydroquinone; 2,5-Dichlorophenol; cis,cis-4-Hydroxymuconic semialdehyde; Chloroacetic acid; beta-1,2,3,4,5,6-Hexachlorocyclohexane; delta-3,4,5,6-Tetrachlorocyclohexene; Chlorobenzene; Lindane; 4-Chlorophenoxyacetate; 5-Chloro-2-hydroxymuconic semialdehyde; Protoanemonin; cis-Acetylacrylate; 1,4-Dichlorobenzene; 3,6-Dichloro-cis-1,2-dihydroxycyclohexa-3,5-diene; 3,6-Dichlorocatechol; 2,5-Dichloro-cis,cis-muconate; 2,6-Dichlorophenol; 2,6-Dichlorohydroquinone; 2,4,6-Trichlorophenol; 2,3,6-Trichlorohydroquinone; 2,4,5-Trichlorophenoxyacetic acid; 2,4,5-Trichlorophenol; 5-Chloro-1,2,4-trihydroxybenzene; 2-Hydroxy-1,4-benzoquinone; 5,6-Dichloro-1,3-cyclohexadiene; 3,4,6-Trichlorocatechol; 3,4,6-Trichloro-cis-1,2-dihydroxycyclohexa-3,5-diene; 2,3,5-Trichloro-cis,cis-muconate; 2,5-Dichloro-carboxymethylenebut-2-en-4-olide; 2,5-Dichloro-4-oxohex-2-enedioate; 2-Chloro-3-oxoadipate; 3-Chloro-cis-1,2-dihydroxycyclohexa-3,5-diene; trans-4-Carboxymethylenebut-2-en-4-olide; 2,4-Dichloroaniline; 4-Chloroaniline; beta-2,3,4,5,6-Pentachlorocyclohexanol; beta-2,3,5,6-Tetrachloro-1,4-cyclohexanediol; 3-Chloro-2-hydroxymuconic semialdehyde; 1,2,3,4-Tetrachlorobenzene; cis-Chlorobenzene dihydrodiol; Tetrachlorocatechol; Tetrachloro-cis,cis-muconate; 2,3,5-Trichlorodienelactone; 2,3,5-Trichloromaleylacetate; 2,4-Dichloro-3-oxoadipate; Chloranil; 2,6-Dichloro-p-benzoquinone; 2,5-Dichloro-p-benzoquinone; 5-Chloro-2-hydroxy-p-benzoquinone

Name of this pathway: Chlorocyclohexane and chlorobenzene degradation - Brevibacterium spongiae
KEGG pathway bspo00361
Class: Metabolism > Xenobiotics biodegradation and metabolism

## Related pathways
* Citrate cycle (TCA cycle); Benzoate degradation; Glyoxylate and dicarboxylate metabolism
